Myo-inositol biosynthesis in Aspergillus candidus

Class: Polyol metabolism. Proteins placed by automatic annotation (unreviewed entries).

Sub-pathway: myo-inositol from D-glucose 6-phosphate
Step 1 of 2: inositol-3-phosphate synthase (EC 5.5.1.4). Genes: BDW47DRAFT_97419 (A0A2I2FPK8)
  D-glucose 6-phosphate = 1D-myo-inositol 3-phosphate [RHEA:10716]
Step 2 of 2: inositol-phosphate phosphatase (EC 3.1.3.25). Genes: BDW47DRAFT_133455 (A0A2I2F470)
  a myo-inositol phosphate + H2O = myo-inositol + phosphate [RHEA:24056]
